Membrane Lipid Metabolism in Ornithinibacillus halophilus IBRC M 10683
Subsystem of EMBL GEMs Ornithinibacillus halophilus IBRC M 10683, a genome-scale metabolic model of Ornithinibacillus halophilus IBRC M 10683. It holds 46 reactions and 22 genes.
The model file names no subsystems; reactions are grouped by the subsystem or pathway that their identifiers have in BiGG, VMH, KEGG or MetaCyc, so a group may be only a fragment of its pathway.

reaction | equation | compartment | EC | gene rule | PMID
Acetyl-CoA C-acetyltransferase | 2 Acetyl-CoA ⇌ Acetoacetyl-CoA + Coenzyme A | cytosol | 2.3.1.9 | WP_072889477.1 or WP_072889657.1 or WP_072891709.1 | -
3-hydroxyacyl-CoA dehydrogenase (acetoacetyl-CoA) | Acetoacetyl-CoA + H+ + Nicotinamide adenine dinucleotide - reduced ⇌ (S)-3-Hydroxybutanoyl-CoA + Nicotinamide adenine dinucleotide | cytosol | 1.1.1.35 | WP_072889479.1 | -
3-hydroxyacyl-CoA dehydratase (3-hydroxybutanoyl-CoA) | (S)-3-Hydroxybutanoyl-CoA ⇌ Crotonoyl-CoA + H2O | cytosol | 4.2.1.55 | WP_072886765.1 or WP_072889484.1 or WP_072891692.1 | -
Acyl-CoA dehydrogenase (butanoyl-CoA) | Butanoyl-CoA + Flavin adenine dinucleotide oxidized ⇌ Crotonoyl-CoA + Flavin adenine dinucleotide reduced | cytosol | 1.3.99.3 | WP_072889811.1 or WP_072891252.1 | -
3-hydroxyacyl-CoA dehydrogenase (acetoacetyl-CoA) | (S)-3-Hydroxybutanoyl-CoA + Nicotinamide adenine dinucleotide → Acetoacetyl-CoA + H+ + Nicotinamide adenine dinucleotide - reduced | cytosol | 1.1.1.35 | WP_072888977.1 or WP_072889813.1 | -
Acetyl-CoA C-acyltransferase (butanoyl-CoA) (r) | Acetyl-CoA + Butanoyl-CoA ⇌ 3-Oxohexanoyl-CoA + Coenzyme A | cytosol | 2.3.1.9 | WP_072888834.1 or WP_072889657.1 | -
3-hydroxyacyl-CoA dehydrogenase (3-oxohexanoyl-CoA) | 3-Oxohexanoyl-CoA + H+ + Nicotinamide adenine dinucleotide - reduced ⇌ (S)-3-Hydroxyhexanoyl-CoA + Nicotinamide adenine dinucleotide | cytosol | 1.1.1.35 | WP_072888832.1 or WP_072889479.1 | -
3-hydroxyacyl-CoA dehydratase (3-hydroxyhexanoyl-CoA) | (S)-3-Hydroxyhexanoyl-CoA ⇌ H2O + Trans-Hex-2-enoyl-CoA | cytosol | 4.2.1.74 | WP_072886765.1 or WP_072887189.1 or WP_072889484.1 or WP_072891692.1 or WP_072891908.1 | -
Acyl-CoA dehydrogenase (hexanoyl-CoA) | Flavin adenine dinucleotide oxidized + Hexanoyl-CoA (n-C6:0CoA) ⇌ Flavin adenine dinucleotide reduced + Trans-Hex-2-enoyl-CoA | cytosol | 1.3.99.3 | WP_072889811.1 or WP_072891252.1 | -
3-hydroxyacyl-CoA dehydrogenase (3-oxohexanoyl-CoA) | (S)-3-Hydroxyhexanoyl-CoA + Nicotinamide adenine dinucleotide → 3-Oxohexanoyl-CoA + H+ + Nicotinamide adenine dinucleotide - reduced | cytosol | 1.1.1.35 | WP_072888977.1 or WP_072889813.1 | -
Acetyl-CoA C-acyltransferase (hexanoyl-CoA) (r) | Acetyl-CoA + Hexanoyl-CoA (n-C6:0CoA) ⇌ 3-Oxooctanoyl-CoA + Coenzyme A | cytosol | 2.3.1.9 | WP_072888834.1 | -
3-hydroxyacyl-CoA dehydrogenase (3-oxooctanoyl-CoA) | 3-Oxooctanoyl-CoA + H+ + Nicotinamide adenine dinucleotide - reduced ⇌ (S)-3-Hydroxyoctanoyl-CoA + Nicotinamide adenine dinucleotide | cytosol | 1.1.1.35 | WP_072888832.1 or WP_072889479.1 | -
3-hydroxyacyl-CoA dehydratase (3-hydroxyoctanoyl-CoA) | (S)-3-Hydroxyoctanoyl-CoA ⇌ H2O + Trans-Oct-2-enoyl-CoA | cytosol | 4.2.1.74 | WP_072886765.1 or WP_072887189.1 or WP_072889484.1 or WP_072891692.1 or WP_072891908.1 | -
Acyl-CoA dehydrogenase (octanoyl-CoA) | Flavin adenine dinucleotide oxidized + Octanoyl-CoA (n-C8:0CoA) ⇌ Flavin adenine dinucleotide reduced + Trans-Oct-2-enoyl-CoA | cytosol | 1.3.99.3 | WP_072889811.1 or WP_072891252.1 | -
3-hydroxyacyl-CoA dehydrogenase (3-oxooctanoyl-CoA) | (S)-3-Hydroxyoctanoyl-CoA + Nicotinamide adenine dinucleotide → 3-Oxooctanoyl-CoA + H+ + Nicotinamide adenine dinucleotide - reduced | cytosol | 1.1.1.35 | WP_072888977.1 or WP_072889813.1 | -
Acetyl-CoA C-acyltransferase (octanoyl-CoA) (r) | Acetyl-CoA + Octanoyl-CoA (n-C8:0CoA) ⇌ 3-Oxodecanoyl-CoA + Coenzyme A | cytosol | 2.3.1.9 | WP_072888834.1 | -
3-hydroxyacyl-CoA dehydrogenase (3-oxodecanoyl-CoA) | 3-Oxodecanoyl-CoA + H+ + Nicotinamide adenine dinucleotide - reduced ⇌ (S)-3-Hydroxydecanoyl-CoA + Nicotinamide adenine dinucleotide | cytosol | 1.1.1.35 | WP_072888832.1 or WP_072889479.1 | -
3-hydroxyacyl-CoA dehydratase (3-hydroxydecanoyl-CoA) | (S)-3-Hydroxydecanoyl-CoA ⇌ Trans-Dec-2-enoyl-CoA + H2O | cytosol | 4.2.1.74 | WP_072886765.1 or WP_072887189.1 or WP_072889484.1 or WP_072891692.1 or WP_072891908.1 | -
Acyl-CoA dehydrogenase (decanoyl-CoA) | Decanoyl-CoA (n-C10:0CoA) + Flavin adenine dinucleotide oxidized ⇌ Trans-Dec-2-enoyl-CoA + Flavin adenine dinucleotide reduced | cytosol | 1.3.99.3 | WP_072889811.1 or WP_072891252.1 | -
3-hydroxyacyl-CoA dehydrogenase (3-oxodecanoyl-CoA) | (S)-3-Hydroxydecanoyl-CoA + Nicotinamide adenine dinucleotide → 3-Oxodecanoyl-CoA + H+ + Nicotinamide adenine dinucleotide - reduced | cytosol | 1.1.1.35 | WP_072888977.1 or WP_072889813.1 | -
Acetyl-CoA C-acyltransferase (tetradecanoyl-CoA) (r) | Acetyl-CoA + Tetradecanoyl-CoA (n-C14:0CoA) ⇌ 3-Oxohexadecanoyl-CoA + Coenzyme A | cytosol | 2.3.1.9 | WP_072888834.1 | -
3-hydroxyacyl-CoA dehydrogenase (3-oxohexadecanoyl-CoA) | 3-Oxohexadecanoyl-CoA + H+ + Nicotinamide adenine dinucleotide - reduced ⇌ (S)-3-Hydroxyhexadecanoyl-CoA + Nicotinamide adenine dinucleotide | cytosol | 1.1.1.35 | WP_072888832.1 or WP_072889479.1 | -
3-hydroxyacyl-CoA dehydratase (3-hydroxyhexadecanoyl-CoA) | (S)-3-Hydroxyhexadecanoyl-CoA ⇌ H2O + Trans-Hexadec-2-enoyl-CoA | cytosol | 4.2.1.74 | WP_072886765.1 or WP_072887189.1 or WP_072889484.1 or WP_072891692.1 or WP_072891908.1 | -
Acyl-CoA dehydrogenase (hexadecanoyl-CoA) | Flavin adenine dinucleotide oxidized + Palmitoyl-CoA (n-C16:0CoA) ⇌ Flavin adenine dinucleotide reduced + Trans-Hexadec-2-enoyl-CoA | cytosol | 1.3.99.3 | WP_072889811.1 or WP_072891252.1 | -
3-cis-2-trans-enoyl-CoA isomerase | Hexadecenoyl-CoA (n-C16:1CoA) ⇌ Trans-Hexadec-2-enoyl-CoA | cytosol | 5.3.3.8 | WP_072886765.1 or WP_072888977.1 or WP_072891692.1 | -
3-hydroxyacyl-CoA dehydrogenase (3-oxohexadecanoyl-CoA) | (S)-3-Hydroxyhexadecanoyl-CoA + Nicotinamide adenine dinucleotide → 3-Oxohexadecanoyl-CoA + H+ + Nicotinamide adenine dinucleotide - reduced | cytosol | 1.1.1.35 | WP_072888977.1 or WP_072889813.1 | -
Acetyl-CoA carboxylase | Acetyl-CoA + ATP + Bicarbonate → ADP + H+ + Malonyl-CoA + Phosphate | cytosol | 6.4.1.2 | WP_072887303.1 and WP_072887544.1 and WP_072887546.1 and WP_072888353.1 and WP_072888355.1 | -
Malonyl-CoA-ACP transacylase | Acyl carrier protein + Malonyl-CoA ⇌ Coenzyme A + Malonyl-[acyl-carrier protein] | cytosol | 2.3.1.86 | - | -
Beta-ketoacyl-ACP synthase | Acetyl-ACP + H+ + Malonyl-[acyl-carrier protein] → Acyl carrier protein + Acetoacetyl-ACP + CO2 | cytosol | 2.3.1.86 | WP_072888532.1 | -
Acetyl-CoA ACP transacylase | Acyl carrier protein + Acetyl-CoA ⇌ Acetyl-ACP + Coenzyme A | cytosol | 2.3.1.86 | WP_072888532.1 or WP_072890511.1 | -
Beta-ketoacyl-ACP synthase (2) | Acetyl-CoA + H+ + Malonyl-[acyl-carrier protein] → Acetoacetyl-ACP + CO2 + Coenzyme A | cytosol | 2.3.1.180 | WP_072888532.1 | -
Malonyl-ACP decarboxylase | H+ + Malonyl-[acyl-carrier protein] → Acetyl-ACP + CO2 | cytosol | 4.1.1.87 | WP_072888532.1 | -
Acyl-CoA dehydrogenase (dodecanoyl-CoA) | Dodecanoyl-CoA (n-C12:0CoA) + Flavin adenine dinucleotide oxidized → Trans-Dodec-2-enoyl-CoA + Flavin adenine dinucleotide reduced | cytosol | 1.3.99.3 | WP_072889811.1 or WP_072891252.1 | -
3-hydroxyacyl-CoA dehydratase (3-hydroxydodecanoyl-CoA) | (S)-3-Hydroxydodecanoyl-CoA ⇌ Trans-Dodec-2-enoyl-CoA + H2O | cytosol | 4.2.1.74 | WP_072886765.1 or WP_072889484.1 or WP_072891692.1 | -
Acyl-CoA dehydrogenase (tetradecanoyl-CoA) | Flavin adenine dinucleotide oxidized + Tetradecanoyl-CoA (n-C14:0CoA) ⇌ Flavin adenine dinucleotide reduced + Trans-Tetradec-2-enoyl-CoA | cytosol | 1.3.99.3 | WP_072889811.1 or WP_072891252.1 | -
3-cis-2-trans-enoyl-CoA isomerase | Tetradecenoyl-CoA (n-C14:1CoA) ⇌ Trans-Tetradec-2-enoyl-CoA | cytosol | 5.3.3.8 | WP_072886765.1 or WP_072888977.1 or WP_072891692.1 | -
3-hydroxyacyl-CoA dehydratase (3-hydroxytetradecanoyl-CoA) | (S)-3-Hydroxytetradecanoyl-CoA ⇌ H2O + Trans-Tetradec-2-enoyl-CoA | cytosol | 4.2.1.74 | WP_072886765.1 or WP_072887189.1 or WP_072889484.1 or WP_072891692.1 or WP_072891908.1 | -
Acyl-CoA dehydrogenase (octadecanoyl-CoA) | Flavin adenine dinucleotide oxidized + Stearoyl-CoA (n-C18:0CoA) ⇌ Flavin adenine dinucleotide reduced + Trans-Octadec-2-enoyl-CoA | cytosol | - | WP_072889811.1 or WP_072891252.1 | -
3-cis-2-trans-enoyl-CoA isomerase | Octadecenoyl-CoA (n-C18:1CoA) ⇌ Trans-Octadec-2-enoyl-CoA | cytosol | 5.3.3.8 | WP_072886765.1 or WP_072888977.1 or WP_072891692.1 | -
3-hydroxyacyl-CoA dehydratase (3-hydroxyoctadecanoyl-CoA) | (S)-3-Hydroxyoctadecanoyl-CoA ⇌ H2O + Trans-Octadec-2-enoyl-CoA | cytosol | 4.2.1.134 | WP_072886765.1 or WP_072891692.1 | -
3-hydroxyacyl-CoA dehydrogenase (3-oxododecanoyl-CoA) | 3-Oxododecanoyl-CoA + H+ + Nicotinamide adenine dinucleotide - reduced ⇌ (S)-3-Hydroxydodecanoyl-CoA + Nicotinamide adenine dinucleotide | cytosol | 1.1.1.35 | WP_072888832.1 or WP_072889479.1 | -
3-hydroxyacyl-CoA dehydrogenase (3-oxododecanoyl-CoA) | (S)-3-Hydroxydodecanoyl-CoA + Nicotinamide adenine dinucleotide → 3-Oxododecanoyl-CoA + H+ + Nicotinamide adenine dinucleotide - reduced | cytosol | 1.1.1.35 | WP_072888977.1 or WP_072889813.1 | -
3-hydroxyacyl-CoA dehydrogenase (3-oxotetradecanoyl-CoA) | 3-Oxotetradecanoyl-CoA + H+ + Nicotinamide adenine dinucleotide - reduced ⇌ (S)-3-Hydroxytetradecanoyl-CoA + Nicotinamide adenine dinucleotide | cytosol | 1.1.1.35 | WP_072888832.1 or WP_072889479.1 | -
3-hydroxyacyl-CoA dehydrogenase (3-oxotetradecanoyl-CoA) | (S)-3-Hydroxytetradecanoyl-CoA + Nicotinamide adenine dinucleotide → 3-Oxotetradecanoyl-CoA + H+ + Nicotinamide adenine dinucleotide - reduced | cytosol | 1.1.1.35 | WP_072888977.1 or WP_072889813.1 | -
3-hydroxyacyl-CoA dehydrogenase (3-oxooctadecanoyl-CoA), peroxisomal | 3-Oxooctadecanoyl-CoA + H+ + Nicotinamide adenine dinucleotide - reduced ⇌ (S)-3-Hydroxyoctadecanoyl-CoA + Nicotinamide adenine dinucleotide | cytosol | 1.1.1.35 | WP_072889479.1 | -
3-hydroxyacyl-CoA dehydrogenase (3-oxooctadecanoyl-CoA) | (S)-3-Hydroxyoctadecanoyl-CoA + Nicotinamide adenine dinucleotide → 3-Oxooctadecanoyl-CoA + H+ + Nicotinamide adenine dinucleotide - reduced | cytosol | 1.1.1.35 | WP_072888977.1 | -